A KEGG organism pathway
Organism: Pseudomonas solani Sm006 (Prokaryotes > Bacteria > other Gammaproteobacteria > Pseudomonas)
Genes are placed on KEGG's reference pathway by orthology. The organism may not use every step.

Genes
* mraY (PSm6_32760): phospho-N-acetylmuramoyl-pentapeptide-transferase [K01000; EC 2.7.8.13]
* PSm6_14440: hypothetical protein [K01775; EC 5.1.1.1]
* alr (PSm6_21980): alanine racemase [K01775; EC 5.1.1.1]
* ddlB (PSm6_32810): D-alanine--D-alanine ligase B [K01921; EC 6.3.2.4]
* murF (PSm6_32750): UDP-N-acetylmuramoyl-tripeptide--D-alanyl-D-alanine ligase [K01929; EC 6.3.2.10]
* murG (PSm6_32790): UDP-N-acetylglucosamine--N-acetylmuramyl-(pentapeptide) pyrophosphoryl-undecaprenol N-acetylglucosamine transferase [K02563; EC 2.4.1.227]
* PSm6_56160: peptidase [K07260; EC 3.4.17.14]

This pathway is Vancomycin resistance - Pseudomonas solani Sm006.
KEGG pathway psoa01502
Class: Human Diseases > Drug resistance: antimicrobial
